Organism: Arabidopsis thaliana
Source: MapMan bin assignment (PLAZA 5.0)

Genes assigned to this bin (3):
- AT1G51210 (UDP-Glycosyltransferase superfamily protein)
- AT5G03490 (UDP-Glycosyltransferase superfamily protein)
- UGT89B1 (UDP-glucosyl transferase 89B1)

MapMan bin: Secondary metabolism > phenolics > flavonoid biosynthesis > flavonol glycosides > flavonol-3-O-glycoside rhamnosyltransferase
Identifier: 9.2.2.7.3
Parent bin: Secondary metabolism > phenolics > flavonoid biosynthesis > flavonol glycosides
